# Amino acid metabolism > biosynthesis > pyruvate family > pyruvate-derived amino acids > valine/leucine/isoleucine aminotransferase

Organism: Chara braunii
Source: MapMan bin assignment (PLAZA 5.0)

Genes assigned to this bin (4):
CBR_g24423, CBR_g24424, CBR_g46674, CBR_g46675

Identifier: 4.1.3.2.4
Parent bin: Amino acid metabolism > biosynthesis > pyruvate family > pyruvate-derived amino acids
